Organism: Drosophila melanogaster. Proteins placed by automatic annotation (unreviewed entries).

Sub-pathway: L-asparagine from L-aspartate (L-Gln route)
Step 1 of 1: asparagine synthase (glutamine-hydrolyzing) (EC 6.3.5.4). Genes: AsnS (CG33486, Q7KTW9)
  L-aspartate + L-glutamine + ATP + H2O = L-asparagine + L-glutamate + AMP + diphosphate + H(+) [RHEA:12228]

Not placed at a step:
Other members. Genes: CG33486-RA (A9UN35)

Pathway: L-asparagine biosynthesis (amino-acid biosynthesis) in Drosophila melanogaster.
